guanine and guanosine salvage II in Roseitalea porphyridii
Subsystem of Roseitalea-porphyridii (paromita98/RECONSTRUCTION-OF-GENOME-SCALE-METABOLIC-MODEL), a genome-scale metabolic model of Roseitalea porphyridii. It holds 19 reactions and 3 genes.

1. Adenosine ribohydrolase (rxn00927_c0), EC 3.2.2.1
   H2O + Adenosine → Adenine + D-Ribose  (cytosol)
   Genes: NZ_CP036532_1_605359_604439

2. Xanthosine ribohydrolase (rxn01545_c0), EC 3.2.2.1
   H2O + Xanthosine ⇌ D-Ribose + XAN  (cytosol)
   Genes: NZ_CP036532_1_605359_604439

3. N-D-ribosylpurine ribohydrolase (rxn01683_c0), EC 3.2.2.1
   H2O + Nebularine ⇌ D-Ribose + Purine  (cytosol)
   Genes: NZ_CP036532_1_605359_604439

4. N-D-ribosylpurine ribohydrolase (rxn15319_c0), EC 3.2.2.1
   H2O + Nebularine ⇌ Purine + beta-D-Ribofuranose  (cytosol)
   Genes: NZ_CP036532_1_605359_604439

5. Adenosine ribohydrolase (rxn15162_c0), EC 3.2.2.1
   H2O + Adenosine ⇌ Adenine + beta-D-Ribofuranose  (cytosol)
   Genes: NZ_CP036532_1_605359_604439

6. AMP:diphosphate phospho-D-ribosyltransferase (rxn00139_c0), EC 2.4.2.7
   Adenine + PRPP → PPi + H+ + AMP  (cytosol)
   Genes: NZ_CP036532_1_2831237_2830716

7. Guanosine ribohydrolase (rxn15229_c0), EC 3.2.2.1
   H2O + Guanosine ⇌ Guanine + beta-D-Ribofuranose  (cytosol)
   Genes: NZ_CP036532_1_605359_604439

8. GMP:diphosphate 5-phospho-alpha-D-ribosyltransferase (rxn00915_c0), EC 2.4.2.7
   PRPP + Guanine → PPi + H+ + GMP  (cytosol)
   Genes: NZ_CP036532_1_1655380_1654919 or NZ_CP036532_1_2831237_2830716

9. Inosine ribohydrolase (rxn15248_c0), EC 3.2.2.1
   H2O + Inosine ⇌ HYXN + beta-D-Ribofuranose  (cytosol)

10. IMP:diphosphate phospho-D-ribosyltransferase (rxn00836_c0), EC 2.4.2.8
   PRPP + HYXN → PPi + H+ + IMP  (cytosol)

11. Xanthosine ribohydrolase (rxn15307_c0), EC 3.2.2.1
   H2O + Xanthosine ⇌ XAN + beta-D-Ribofuranose  (cytosol)
   Genes: NZ_CP036532_1_605359_604439

12. XMP:pyrophosphate phosphoribosyltransferase (rxn01544_c0), EC 2.4.2.22
   PRPP + XAN → PPi + H+ + XMP  (cytosol)
   Genes: NZ_CP036532_1_1655380_1654919

13. N-Ribosylnicotinamide ribohydrolase (rxn00942_c0), EC 3.2.2.1
   H2O + N-Ribosylnicotinamide → H+ + D-Ribose + Nicotinamide  (cytosol)
   Genes: NZ_CP036532_1_605359_604439

14. Guanosine ribohydrolase (rxn01226_c0), EC 3.2.2.1
   H2O + Guanosine → D-Ribose + Guanine  (cytosol)
   Genes: NZ_CP036532_1_605359_604439

15. Inosine ribohydrolase (rxn01299_c0), EC 3.2.2.1
   H2O + Inosine → D-Ribose + HYXN  (cytosol)

16. 6-thioinosine 5'-monophosphate:diphosphate phospho-D-ribosyltransferase (rxn11765_c0), EC 2.4.2.8
   PRPP + Mercaptopurine ⇌ PPi + 6-Thioinosine 5'-monophosphate  (cytosol)

17. 6-methylthiopurine 5'-monophosphate ribonucleotide:diphosphate phospho-D-ribosyltransferase (rxn11766_c0), EC 2.4.2.8
   PRPP + 6-Methylmercaptopurine → PPi + 6-Methylthioinosine-5'-monophosphate  (cytosol)

18. 6-thioguanosine monophosphate:diphosphate phospho-D-ribosyltransferase (rxn11773_c0), EC 2.4.2.8
   PRPP + Thioguanine ⇌ PPi + 6-Thioguanosine monophosphate  (cytosol)

19. N-ribosylnicotinamide ribohydrolase (rxn15165_c0), EC 3.2.2.1
   H2O + N-Ribosylnicotinamide → H+ + Nicotinamide + beta-D-Ribofuranose  (cytosol)
   Genes: NZ_CP036532_1_605359_604439

Genes: NZ_CP036532_1_2831237_2830716, NZ_CP036532_1_1655380_1654919, NZ_CP036532_1_605359_604439